Generation of superoxide radicals

Organism: Arachis hypogaea
Source: Plant Reactome R-AHY-9607185

Inferred computationally, by protein orthology, from the curated rice pathway; names of forms and residue numbers follow that pathway's proteins.

Parent pathway: Reactive oxygen species (ROS) homeostasis

Steps (the source gives no order):

1. RBOH generate superoxide from oxygen in plastid
Reaction: NADPH [plastid stroma] + 2 O2 [plastid] => H+ [plastid stroma] + NADP+ [plastid stroma] + 2 O2.- [chloroplast]
Enzyme or catalyst: RBOH / NADPH oxidase [chloroplast thylakoid membrane], superoxide-generating NAD(P)H oxidase activity (EC 1.6.3)
Where:
  O2.- = superoxide
  RBOH / NADPH oxidase = any of RBOHE, RBOHF
Leads on, in another pathway, to: Superoxide dismutase plastid (in Removal of superoxide radicals)

2. RBOHs generate superoxide from oxygen during respiration in the mitochondria
Reaction: NADPH + 2 O2 => H+ + NADP+ + 2 O2.-
Location: mitochondrial matrix
Enzyme or catalyst: RBOH / NADPH oxidases [mitochondrion], superoxide-generating NAD(P)H oxidase activity (EC 1.6.3)
Where:
  RBOH / NADPH oxidases = any of Homologues of RBOHA, Homologues of RBOHG
  Homologues of RBOHA = any of LOC112790839, LOC112732563, LOC112801445, LOC112749694
  Homologues of RBOHG = any of LOC112738381, LOC112790600
Leads on, in another pathway, to: Superoxide dismutase mt (in Removal of superoxide radicals)

3. RBOHs generate superoxide from oxygen in plasma membrane
Reaction: O2 + NADPH => NADP+ + H+ + O2.-
Location: cytosol
Enzyme or catalyst: Homologues of RBOHH [plasma membrane], superoxide-generating NAD(P)H oxidase activity (EC 1.6.3)
Where:
  Homologues of RBOHH = any of LOC112776366, LOC112695536, LOC112758105
Leads on, in another pathway, to: Superoxide dismutase cytosol (in Removal of superoxide radicals)

4. Phosphorylation of RBOHH
Reaction: ATP [cytosol] + Homologues of RBOHH [plasma membrane] => ADP [cytosol] + Homologues of phospho-RBOHH [plasma membrane]
Enzyme or catalyst: CPK 5/13 [cytosol], obsolete calcium-dependent protein kinase activity
Where:
  Homologues of phospho-RBOHH = any of phospho-arahy.Tifrunner.gnm2.ann2.Ah19g230300 (LOC112776366), phospho-arahy.Tifrunner.gnm2.ann2.Ah06g048700 (LOC112695536), phospho-arahy.Tifrunner.gnm2.ann2.Ah16g121500 (LOC112758105)
  phospho-arahy.Tifrunner.gnm2.ann2.Ah19g230300 (LOC112776366): with phosphorylated residue
  phospho-arahy.Tifrunner.gnm2.ann2.Ah06g048700 (LOC112695536): with phosphorylated residue
  phospho-arahy.Tifrunner.gnm2.ann2.Ah16g121500 (LOC112758105): with phosphorylated residue
  CPK 5/13 = any of CPK13, CPK5

Participating genes (9): LOC112695536, LOC112732563, LOC112738381, LOC112749694, LOC112758105, LOC112776366, LOC112790600, LOC112790839, LOC112801445
Oryza sativa Japonica Group genes: CPK13, CPK5, RBOHE, RBOHF